Organism: Ruegeria profundi. Proteins placed by automatic annotation (unreviewed entries).

Member: anhydro-N-acetylmuramic acid kinase (EC 2.7.1.170). Genes: anmK (AVO44_01875, A0A0X3U5J6)
  1,6-anhydro-N-acetyl-beta-muramate + ATP + H2O = N-acetyl-D-muramate 6-phosphate + ADP + H(+) [RHEA:24952]

Pathway: 1,6-anhydro-N-acetylmuramate degradation (amino-sugar metabolism) in Ruegeria profundi.
